MapMan bin: Secondary metabolism > terpenoids > terpene biosynthesis > triterpenoid synthase
Species: Asparagus officinalis
Database: MapMan bin assignment (PLAZA 5.0)
Identifier: 9.1.4.3
Parent bin: Secondary metabolism > terpenoids > terpene biosynthesis

Genes assigned to this bin (3):
- evm.TU.AsparagusV1_05.3566.V1.1
- evm.TU.AsparagusV1_01.3551.V1.1
- evm.TU.AsparagusV1_01.3552.V1.1
